Gut microbiome atlas model msp_0783: genome-scale metabolic model of unclassified Clostridiales 4 (metagenomic species pangenome msp_0783)
An automatically built model of a metagenomic species pangenome from the Human Gut Microbiome Atlas. It has no gene rules.

The model has 1201 reactions, 1193 metabolites and 0 genes. Metabolites by compartment: cytosol 1055, boundary 137, extracellularC 1.
The model file names no subsystems; reactions are grouped by the subsystem or pathway that their identifiers have in BiGG, VMH, KEGG or MetaCyc, so a group may be only a fragment of its pathway.

Subsystems (reactions, genes):
- Reactions with no subsystem: 336, 0
- Transport: 148, 0
- Exchange and demand reactions: 129, 0
- Purine metabolism: 52, 0
- Pyrimidine metabolism: 33, 0
- Fatty acid biosynthesis: 29, 0
- Cysteine and methionine metabolism: 22, 0
- Galactose metabolism: 22, 0
- Glycolysis / Gluconeogenesis: 17, 0
- Aminoacyl-tRNA biosynthesis: 17, 0
- Amino sugar and nucleotide sugar metabolism: 16, 0
- Terpenoid backbone biosynthesis: 15, 0
- Pentose and glucuronate interconversions: 14, 0
- Starch and sucrose metabolism: 13, 0
- Porphyrin and chlorophyll metabolism: 13, 0
- Nicotinate and nicotinamide metabolism: 13, 0
- Glycine, serine and threonine metabolism: 13, 0
- Phenylalanine, tyrosine and tryptophan biosynthesis: 13, 0
- Arginine and proline metabolism: 11, 0
- Lysine biosynthesis: 11, 0
- Glycerolipid metabolism: 11, 0
- Fructose and mannose metabolism: 11, 0
- Pentose phosphate pathway: 11, 0
- Pantothenate and CoA biosynthesis: 10, 0
- Alanine, aspartate and glutamate metabolism: 10, 0
- Thiamine metabolism: 10, 0
- Glycerophospholipid metabolism: 9, 0
- Pyruvate metabolism: 8, 0
- Citrate cycle (TCA cycle): 8, 0
- Peptidoglycan biosynthesis: 8, 0
- Cyanoamino acid metabolism: 7, 0
- One carbon pool by folate: 7, 0
- Drug metabolism - other enzymes: 7, 0
- Glyoxylate and dicarboxylate metabolism: 6, 0
- Propanoate metabolism: 6, 0
- Valine, leucine and isoleucine biosynthesis: 6, 0
- Benzoate degradation: 6, 0
- Steroid hormone biosynthesis: 6, 0
- Nitrogen metabolism: 5, 0
- Vitamin B6 metabolism: 5, 0
- Butanoate metabolism: 5, 0
- Streptomycin biosynthesis: 4, 0
- Sphingolipid metabolism: 4, 0
- Riboflavin metabolism: 3, 0
- Phenylalanine metabolism: 3, 0
- D-Glutamine and D-glutamate metabolism: 3, 0
- Glutathione metabolism: 3, 0
- Sulfur metabolism: 3, 0
- Tryptophan metabolism: 3, 0
- Methane metabolism: 3, 0
- Inositol phosphate metabolism: 3, 0
- Aminobenzoate degradation: 3, 0
- Lipopolysaccharide biosynthesis: 3, 0
- Selenocompound metabolism: 3, 0
- Taurine and hypotaurine metabolism: 2, 0
- D-Alanine metabolism: 2, 0
- Synthesis and degradation of ketone bodies: 2, 0
- Lysine degradation: 2, 0
- Folate biosynthesis: 2, 0
- Carbon fixation in photosynthetic organisms: 2, 0
- Biotin metabolism: 2, 0
- Penicillin and cephalosporin biosynthesis: 2, 0
- Primary bile acid biosynthesis: 2, 0
- Biosynthesis of ansamycins: 2, 0
- Naphthalene degradation: 2, 0
- Fatty Acid Degradation: 2, 0
- Glycosphingolipid biosynthesis - ganglio series: 2, 0
- Chloroalkane and chloroalkene degradation: 2, 0
- (aminomethyl)phosphonate degradation: 1, 0
- superoxide radicals degradation: 1, 0
- Toluene degradation: 1, 0
- D-arabinose degradation II: 1, 0
- sedoheptulose bisphosphate bypass: 1, 0
- Valine, leucine and isoleucine degradation: 1, 0
- Histidine metabolism: 1, 0
- L-lysine biosynthesis I: 1, 0
- methylglyoxal degradation VI: 1, 0
- superpathway of seleno-compound metabolism: 1, 0
- D-Arginine and D-ornithine metabolism: 1, 0
- lactose degradation II: 1, 0
- Tyrosine metabolism: 1, 0
- Phenylpropanoid biosynthesis: 1, 0
- galactitol degradation: 1, 0
- Chlorocyclohexane and chlorobenzene degradation: 1, 0
- long-chain fatty acid activation: 1, 0
- N-Glycan biosynthesis: 1, 0
- S-adenosyl-L-methionine cycle I: 1, 0
- Fatty acid elongation: 1, 0
- Ether lipid metabolism: 1, 0
- UREA CYCLE: 1, 0
- vancomycin resistance I: 1, 0
- Ascorbate and aldarate metabolism: 1, 0
- Biosynthesis of unsaturated fatty acids: 1, 0
- Styrene degradation: 1, 0
- superpathway of phospholipid biosynthesis I (bacteria): 1, 0
- Flavone and flavonol biosynthesis: 1, 0
- Ubiquinone and other terpenoid-quinone biosynthesis: 1, 0
- sulfide oxidation III (persulfide dioxygenase): 1, 0
- ketogluconate metabolism: 1, 0
- ATP biosynthesis: 1, 0
- L-leucine degradation I: 1, 0

Biomass reaction Biomass_Bacteria: 54.613 H2O + 59.98 ATP + 0.001787 NAD + 4.5e-05 NADH + 0.000335 NADPH + 0.000112 NADP + 0.000168 CoA + 0.01128 NH3 + 0.000223 FAD + 0.000223 Pyridoxal phosphate + 0.000223 S-Adenosyl-L-methionine + 0.000279 Acetyl-CoA + 0.2557 L-Glutamate + 0.000223 Heme + 0.003008 Mn2+ + 0.5953 Glycine + 0.003008 Zn2+ + 0.4991 L-Alanine + 0.2091 GTP + 0.3334 L-Lysine + 0.2342 L-Aspartate + 0.000223 GSH + 0.00376 Sulfate + 0.2874 L-Arginine + 0.1298 CTP + 0.2557 L-Glutamine + 0.2097 L-Serine + 0.000223 TPP + 0.003008 Cu2+ + 0.1493 L-Methionine + 0.1401 UTP + 0.004512 Ca2+ + 0.05523 L-Tryptophan + 0.18 L-Phenylalanine + 0.134 L-Tyrosine + 3.1e-05 Malonyl-CoA + 9.8e-05 Succinyl-CoA + 0.08899 L-Cysteine + 0.000223 Tetrahydrofolate + 0.004512 Cl- + 0.4378 L-Leucine + 0.02481 dATP + 0.03327 Putrescine + 0.0921 L-Histidine + 0.000223 5-10-Methylenetetrahydrofolate + 0.2148 L-Proline + 0.2342 L-Asparagine + 0.003008 Co2+ + 0.4119 L-Valine + 0.2465 L-Threonine + 0.000223 10-Formyltetrahydrofolate + 0.000223 Chorismate + 0.000223 Riboflavin + 0.02561 dGTP + 0.007519 Mg + 0.006744 Spermidine + 0.2823 L-Isoleucine + 0.000223 5-Methyltetrahydrofolate + 0.02561 dCTP + 0.02481 TTP + 0.000223 Siroheme + 5.5e-05 Bactoprenyl diphosphate + 0.006767 Fe2+ + 0.006767 fe3 + 0.001345 two linked disacharide tripeptide murein units (uncrosslinked, middle of chain) + 0.000605 two disacharide linked murein units, tripeptide crosslinked tetrapeptide (A2pm->D-ala) (middle of chain) + 0.005381 two linked disacharide tetrapeptide murein units (uncrosslinked, middle of chain) + 0.005448 two disacharide linked murein units, tetrapeptide corsslinked tetrapeptide (A2pm->D-ala) (middle of chain) + 0.000673 three disacharide linked murein units (tetrapeptide crosslinked tetrapeptide (A2pm->D-ala) & tetrapeptide corsslinked tetrapeptide (A2pm->D-ala)) (middle of chain) => 59.81 ADP + 58.8062 Phosphate + 0.7498 PPi + 59.81 H+ + Biomass